Organism: Helianthus annuus
Source: MapMan bin assignment (PLAZA 5.0)

Genes assigned to this bin (5):
HanXRQChr05g0154251, HanXRQChr09g0267401, HanXRQChr10g0309651, HanXRQChr11g0327821, HanXRQChr11g0345771

MapMan bin: Amino acid metabolism > biosynthesis > aspartate family > asparagine > L-asparaginase
Identifier: 4.1.2.1.2
Parent bin: Amino acid metabolism > biosynthesis > aspartate family > asparagine
